Organism: Sinorhizobium sojae CCBAU 05684. Proteins placed by automatic annotation (unreviewed entries).

Sub-pathway: GMP from XMP (L-Gln route)
Step 1 of 1: GMP synthase (glutamine-hydrolyzing) (EC 6.3.5.2). Genes: guaA (SJ05684_c36490, A0A249PH51)
  XMP + L-glutamine + ATP + H2O = GMP + L-glutamate + AMP + diphosphate + 2 H(+) [RHEA:11680]

Pathway: GMP biosynthesis (purine metabolism) in Sinorhizobium sojae CCBAU 05684.
